(R)-pantothenate biosynthesis in Marivirga sericea

Class: Cofactor biosynthesis. Proteins placed by automatic annotation (unreviewed entries).

Sub-pathway: (R)-pantoate from 3-methyl-2-oxobutanoate
Step 1 of 2: 3-methyl-2-oxobutanoate hydroxymethyltransferase (EC 2.1.2.11). Genes: panB (SAMN05661096_02773, A0A1X7KIV1)
  (6R)-5,10-methylene-5,6,7,8-tetrahydrofolate + 3-methyl-2-oxobutanoate + H2O = 2-dehydropantoate + (6S)-5,6,7,8-tetrahydrofolate [RHEA:11824]

Sub-pathway: beta-alanine from L-aspartate
Step 1 of 1: aspartate 1-decarboxylase (EC 4.1.1.11). Genes: panD (SAMN05661096_01270, A0A1X7J4M3)
  L-aspartate + H(+) = beta-alanine + CO2 [RHEA:19497]

Sub-pathway: (R)-pantothenate from (R)-pantoate and beta-alanine
Step 1 of 1: pantoate--beta-alanine ligase (AMP-forming) (EC 6.3.2.1). Genes: panC (SAMN05661096_01271, A0A1X7J470)
  (R)-pantoate + beta-alanine + ATP = (R)-pantothenate + AMP + diphosphate + H(+) [RHEA:10912]
